# AA31G00431 targets

Organism: Aethionema arabicum
Source: PlantRegMap
Method: promoter motif matches that lie in conserved elements or pass the FunTFBS conservation filter

Targets with a functional binding site (FunTFBS) (2):
AA44G00657, AA6G00068

Targets with a motif in a conserved element (20):
AA110G00004, AA11G00076, AA18G00025, AA26G00140, AA26G00366, AA26G00686, AA29G00259, AA30G00144, AA31G00825, AA32G00111, AA38G00106, AA39G00393, AA491G00002, AA4G00308, AA53G00255, AA57G00306, AA61G00346, AA6G00174, AA7G00045, AA8G00317
